betaxanthin biosynthesis (via dopamine) in Paragemmobacter aquarius
Subsystem of Gemmobacter-aquarius (paromita98/RECONSTRUCTION-OF-GENOME-SCALE-METABOLIC-MODEL), a genome-scale metabolic model of Paragemmobacter aquarius. It holds 6 reactions.

1. L-Tryptophan decarboxy-lyase (rxn00484_c0), EC 4.1.1.28, 4.1.1.26, 4.1.1.27
   H+ + L-Tryptophan → CO2 + Tryptamine  (cytosol)
   KEGG R00685; MetaNetX MNXR101250

2. L-phenylalanine carboxy-lyase (phenylethylamine-forming) (rxn00497_c0), EC 4.1.1.28, 4.1.1.26, 4.1.1.27
   H+ + L-Phenylalanine → CO2 + Phenethylamine  (cytosol)
   KEGG R00699; MetaNetX MNXR102650

3. L-tyrosine carboxy-lyase (tyramine-forming) (rxn00529_c0), EC 4.1.1.28, 4.1.1.26, 4.1.1.27
   H+ + L-Tyrosine → CO2 + Tyramine  (cytosol)
   KEGG R00736; MetaNetX MNXR104990

4. 3,4-Dihydroxy-L-phenylalanine carboxy-lyase (rxn01499_c0), EC 4.1.1.28, 4.1.1.26, 4.1.1.27
   H+ + L-Dopa → CO2 + Dopamine  (cytosol)
   KEGG R02080; MetaNetX MNXR107302

5. 5-Hydroxy-L-tryptophan decarboxy-lyase (rxn01948_c0), EC 4.1.1.28, 4.1.1.26, 4.1.1.27
   H+ + 5-Hydroxy-L-tryptophan → CO2 + Serotonin  (cytosol)
   MetaNetX MNXR107676

6. 5-Hydroxykynurenamine decarboxy-lyase (rxn03360_c0), EC 4.1.1.28, 4.1.1.26, 4.1.1.27
   H+ + 5-Hydroxykynurenine → CO2 + 5-Hydroxykynurenamine  (cytosol)
   MetaNetX MNXR109210